Taurine biosynthesis in Intoshia linei

Class: Organosulfur biosynthesis. Proteins placed by automatic annotation (unreviewed entries).

Sub-pathway: hypotaurine from L-cysteine
Step 1 of 2: cysteine dioxygenase (EC 1.13.11.20). Genes: A3Q56_00596 (A0A177BDA2)
  L-cysteine + O2 = 3-sulfino-L-alanine + H(+) [RHEA:20441]
